Glycine biosynthesis in Sphingobium fluviale

Class: Amino-acid biosynthesis. Proteins placed by automatic annotation (unreviewed entries).

Sub-pathway: glycine from L-serine
Step 1 of 1: glycine hydroxymethyltransferase (EC 2.1.2.1). Genes: glyA (EQG66_09130, A0A4Q1KGU7)
  (6R)-5,10-methylene-5,6,7,8-tetrahydrofolate + glycine + H2O = (6S)-5,6,7,8-tetrahydrofolate + L-serine [RHEA:15481]
